Organism: Duncaniella sp. C9, genome GCF_004803935.1 (Bacteroidota); 10 of 11 orthologous groups of one pathway present.

- IlvA, Threonine deaminase (COG1171; EC 4.3.1.19): E7745_RS01640 (WP_107032231.1, 400 aa)
- IlvB, Acetolactate synthase large subunit (COG0028; EC 2.2.1.6): E7745_RS05790 (WP_123399508.1, 574 aa), E7745_RS11565 (WP_168182117.1, 588 aa)
- IlvH, Acetolactate synthase small subunit (COG0440; EC 2.2.1.6): E7745_RS05785 (WP_107032261.1, 187 aa)
- IlvC, Ketol-acid reductoisomerase (COG0059; EC 1.1.1.86): E7745_RS05775 (WP_107032259.1, 347 aa)
- IlvD, Dihydroxyacid dehydratase (COG0129; EC 4.2.1.9): E7745_RS05795 (WP_136408465.1, 610 aa)
- LeuA, Isopropylmalate synthase (COG0119; EC 2.3.3.13): E7745_RS04945 (WP_240740369.1, 511 aa), E7745_RS04960 (WP_123398665.1, 498 aa)
- LeuC, 3-isopropylmalate dehydratase large subunit (COG0065; EC 4.2.1.33): E7745_RS04955 (WP_136408422.1, 465 aa)
- LeuD, 3-isopropylmalate dehydratase small subunit (COG0066; EC 4.2.1.33): E7745_RS04950 (WP_136408421.1, 195 aa)
- IlvE, Branched-chain amino acid aminotransferase (COG0115; EC 2.6.1.42): E7745_RS00555 (WP_107031643.1, 340 aa), E7745_RS08165 (WP_168182056.1, 209 aa)
- AspB, Alanine aminotransferase (COG0436; EC 2.6.1.2): E7745_RS01600 (WP_107032237.1, 399 aa), E7745_RS07500 (WP_123398700.1, 411 aa), E7745_RS09795 (WP_123398606.1, 389 aa)
Not found in this genome: TyrB (COG1448)

Pathway or system: Isoleucine, leucine, valine biosynthesis.
